Nicotinate and nicotinamide metabolism - Campylobacter iguaniorum
KEGG pathway caj00760
Organism: Campylobacter iguaniorum (Prokaryotes > Bacteria > Campylobacterota > Campylobacter)
Projected from a reference pathway through KEGG orthologs, so not all of it need apply to this organism.
Class: Metabolism > Metabolism of cofactors and vitamins

NAD biosynthesis, aspartate => quinolinate => NAD (module M00115, partly present)
1. L-Aspartate => Iminoaspartate. Reaction R00481 or R07410 or R07407. No gene is listed for this step.
2. Iminoaspartate => Quinolinate. Quinolinate + 2 H2O + Orthophosphate <=> Iminoaspartate + Glycerone phosphate (R04292, EC 2.5.1.72). Catalysed by quinolinate synthase: nadA (CIG1485E_1054).
3. Quinolinate => Nicotinate D-ribonucleotide. Reaction R03348. No gene is listed for this step.
4. Nicotinate D-ribonucleotide <=> Deamino-NAD+. ATP + Nicotinate D-ribonucleotide <=> Diphosphate + Deamino-NAD+ (R03005, EC 2.7.7.18). Catalysed by nicotinate-nucleotide adenylyltransferase: nadD (CIG1485E_1427).
5. Deamino-NAD+ => NAD+. ATP + Deamino-NAD+ + Ammonia <=> AMP + Diphosphate + NAD+ (R00189, EC 6.3.1.5). Catalysed by NAD+ synthase: nadE (CIG1485E_1124).

Further reactions
* Nicotinate D-ribonucleotide <=> Nicotinate. Nicotinate D-ribonucleotide + Diphosphate + ADP + Orthophosphate <=> Nicotinate + 5-Phospho-alpha-D-ribose 1-diphosphate + ATP + H2O + H+ (R01724, EC 6.3.4.21). Catalysed by nicotinate phosphoribosyltransferase: pncBI (CIG1485E_0901).
* Nicotinate D-ribonucleotide => Nicotinate D-ribonucleoside. Nicotinate D-ribonucleotide + H2O <=> Nicotinate D-ribonucleoside + Orthophosphate (R03346, EC 3.1.3.5). Catalysed by 5'/3'-nucleotidase: surE (CIG1485E_0336).
* Nicotinamide D-ribonucleotide <=> NAD+. ATP + Nicotinamide D-ribonucleotide <=> Diphosphate + NAD+ (R00137, EC 2.7.7.18). Catalysed by nicotinate-nucleotide adenylyltransferase: nadD.
* NAD+ => NADP+. ATP + NAD+ <=> ADP + NADP+ (R00104, EC 2.7.1.23). Catalysed by NAD+ kinase: ppnK (CIG1485E_1238).
* Nicotinamide D-ribonucleotide <=> Nicotinamide. Nicotinamide D-ribonucleotide + Diphosphate <=> Nicotinamide + 5-Phospho-alpha-D-ribose 1-diphosphate (R01271, EC 2.4.2.12). Catalysed by nicotinamide phosphoribosyltransferase: nadV (CIG1485E_0071).
* Nicotinamide D-ribonucleotide => Nicotinate D-ribonucleotide. Nicotinamide D-ribonucleotide + H2O <=> Nicotinate D-ribonucleotide + Ammonia (R02322, EC 3.5.1.42). Catalysed by nicotinamide-nucleotide amidase: cinA (CIG1485E_0701).
* Nicotinamide D-ribonucleotide => Nicotinamide-beta-riboside. Nicotinamide D-ribonucleotide + H2O <=> Nicotinamide-beta-riboside + Orthophosphate (R02323, EC 3.1.3.5). Catalysed by 5'/3'-nucleotidase: surE.
